Hexose metabolism in Bradyrhizobium retamae

Class: Carbohydrate metabolism. Proteins placed by automatic annotation (unreviewed entries).

Member: aldose 1-epimerase (EC 5.1.3.3). Genes: CQ13_12410 (A0A0R3MIB4)
  alpha-D-glucose = beta-D-glucose [RHEA:10264]
